L-phenylalanine biosynthesis in Nakamurella multipartita DSM 44233

Class: Amino-acid biosynthesis. Proteins placed by automatic annotation (unreviewed entries).

Sub-pathway: phenylpyruvate from prephenate
Step 1 of 1: prephenate dehydratase (EC 4.2.1.51). Genes: pheA (Namu_0218, C8XJW8)
  prephenate + H(+) = 3-phenylpyruvate + CO2 + H2O [RHEA:21648]
